Purine nucleoside salvage in Ophiobolus disseminans

Class: Purine metabolism. Proteins placed by automatic annotation (unreviewed entries).

Other members. Genes: CC86DRAFT_460607 (A0A6A6ZDF5)
